Organism: Acidaminobacter hydrogenoformans DSM 2784. Proteins placed by automatic annotation (unreviewed entries).

Sub-pathway: dimethylallyl diphosphate from (2E)-4-hydroxy-3-methylbutenyl diphosphate
Step 1 of 1: 4-hydroxy-3-methylbut-2-enyl diphosphate reductase (EC 1.17.7.4). Genes: ispH (SAMN03080599_00402, A0A1G5RRU2)
  isopentenyl diphosphate + 2 oxidized [2Fe-2S]-[ferredoxin] + H2O = (2E)-4-hydroxy-3-methylbut-2-enyl diphosphate + 2 reduced [2Fe-2S]-[ferredoxin] + 2 H(+) [RHEA:24488]
  dimethylallyl diphosphate + 2 oxidized [2Fe-2S]-[ferredoxin] + H2O = (2E)-4-hydroxy-3-methylbut-2-enyl diphosphate + 2 reduced [2Fe-2S]-[ferredoxin] + 2 H(+) [RHEA:24825]

Not placed at a step:
Other members. Genes: SAMN03080599_02826 (A0A1G5S592)

Pathway: dimethylallyl diphosphate biosynthesis (isoprenoid biosynthesis) in Acidaminobacter hydrogenoformans DSM 2784.
